Coenzyme F420 biosynthesis in Sphingobium cloacae

Class: Cofactor biosynthesis. Proteins placed by automatic annotation (unreviewed entries).

Member: 3-phospho-D-glycerate guanylyltransferase (EC 2.7.7.106). Genes: fbiD (SCLO_1006410, A0A1E1EZP4)
  (2R)-3-phosphoglycerate + GTP + H(+) = 3-[(R)-glyceryl]-diphospho-5'-guanosine + diphosphate [RHEA:63440]
